Pathway: Endocytosis - Polistes canadensis
KEGG pathway pcf04144
Organism: Polistes canadensis (Eukaryotes > Animals > Insects > Hymenoptera)
Projected from a reference pathway through KEGG orthologs, so not all of it need apply to this organism.
Class: Cellular Processes > Transport and catabolism

Interactions and regulation (reference wiring, genes placed by orthology):
  babo phosphorylates Smox.
  The complex of EndoA/EndoB + Cbl binds Egfr/106786979 [FGFR2].
  The complex of lqf + Eps-15 binds Egfr/106786979 [FGFR2].
  Cbl group (Cbl, Nedd4, Traf6, elgi, Smurf, Su(dx)) ubiquitinates Egfr/106786979 [FGFR2].
  Src64B phosphorylates 106789272 [CAV3].
  Vps45 binds Rbsn-5.
  Rbsn-5 binds Past1.
  Past1 binds Rip11.
  Rip11 binds Rab11.
  Vps60 binds Vps4.
  Vps4 binds Vta1.
  106788487 [CHMP7] binds shrb.
  shrb binds ALiX.
  Chmp1 binds the complex of Vps4 + Vta1 and Vps2.
  Hrs binds Stam.
  Mvb12 binds ALiX.

Genes:
  PIP5K59B (106783643): 1-phosphatidylinositol-4-phosphate 5-kinase [K00889; EC 2.7.1.68]
  Gprk1 (106783861): beta-adrenergic-receptor kinase [K00910; EC 2.7.11.15]
  Pld (106787677): phospholipase D1/2 [K01115; EC 3.1.4.4]
  shi (106793801): dynamin 1/3 [K01528; EC 3.6.5.5]
  Traf6 (106788531): TNF receptor-associated factor 6 [K03175; EC 2.3.2.27]
  Hsc70-4 (106784907): heat shock 70 kDa protein cognate 4 [K03283]
  106786331: heat shock 70 kDa protein cognate 4-like [K03283]
  106789774: heat shock protein 70 A2-like [K03283]
  106788335: partitioning defective 3 homolog [K04237]
  Egfr (106793740): epidermal growth factor receptor isoform X1 [K04361; EC 2.7.10.1]
  krz (106789131): beta-arrestin [K04439]
  Rho1 (106786487): ras-like GTP-binding protein Rho1 isoform X1 [K04513]
  Chc (106787363): clathrin heavy chain [K04646]
  babo (106793854): TGF-beta receptor type-1 isoform X1 [K04674; EC 2.7.11.30]
  Smurf (106793713): E3 ubiquitin-protein ligase SMURF1 isoform X1 [K04678; EC 2.3.2.26]
  Sara (106793841): zinc finger FYVE domain-containing protein 9 isoform X1 [K04679]
  Stam (106783623): signal transducing adaptor molecule [K04705]
  Cbl (106788578): E3 ubiquitin-protein ligase CBL-B [K04707; EC 2.3.2.27]
  106786979: fibroblast growth factor receptor 2 [K05093; EC 2.7.10.1]
  Su(dx) (106790327): E3 ubiquitin-protein ligase Su(dx) [K05633; EC 2.3.2.26]
  Src64B (106785189): tyrosine-protein kinase Src [K05704; EC 2.7.10.2]
  Arpc5 (106784960): actin related protein 2/3 complex, subunit 5 [K05754]
  Arpc4 (106789390): actin related protein 2/3 complex, subunit 4 [K05755]
  Arpc3A (106789973): actin related protein 2/3 complex, subunit 3 [K05756]
  Arpc1 (106787781): actin related protein 2/3 complex, subunit 1A/1B [K05757]
  Arpc2 (106785788): actin related protein 2/3 complex, subunit 2 [K05758]
  aPKC (106784406): atypical protein kinase C iota type [K06069; EC 2.7.11.13]
  par-6 (106793518): partitioning defective protein 6 [K06093]
  Lerp (106791957): insulin-like growth factor 2 receptor [K06564]
  Rab35 (106791076): Ras-related protein Rab-35 [K07876]
  Rab5 (106787986): Ras-related protein Rab-5B [K07888]
  Rab7 (106783932): Ras-related protein Rab-7A [K07897; EC 3.6.5.2]
  Rab8 (106787700): Ras-related protein Rab-8A [K07901]
  Rab10 (106785200): Ras-related protein Rab-10 [K07903]
  Rab11 (106785144): Ras-related protein Rab-11A [K07904]
  Arf79F (106789676): ADP-ribosylation factor 1/2 [K07937]
  Arf102F (106793216): ADP-ribosylation factor 4 [K07939]
  Arf51F (106789219): ADP-ribosylation factor 6 [K07941]
  Gprk2 (106788165): G protein-coupled receptor kinase [K08291; EC 2.7.11.16]
  cpa (106784534): F-actin-capping protein subunit alpha [K10364]
  cpb (106791283): F-actin-capping protein subunit beta [K10365]
  Khc (106791315): kinesin family member 5 (plus-end-directed kinesin ATPase) [K10396; EC 5.6.1.3]
  Nedd4 (106783882): E3 ubiquitin-protein ligase Nedd-4 isoform X1 [K10591; EC 2.3.2.26]
  EndoA (106785038): endophilin-A [K11247]
  EndoB (106794001): endophilin-B1 isoform X1 [K11248]
  AP-2alpha (106791635): AP-2 complex subunit alpha [K11824]
  AP-2mu (106784384): AP-2 complex subunit mu-1 [K11826]
  AP-2sigma (106788851): AP-2 complex subunit sigma-1 [K11827]
  106790549: ubiquitin carboxyl-terminal hydrolase 8-like [K11839; EC 3.4.19.12]
  106789232: STAM-binding protein-like A [K11866; EC 3.4.19.12]
  elgi (106788881): E3 ubiquitin-protein ligase NRDP1 isoform X1 [K11981; EC 2.3.2.27]
  Hrs (106785379): hepatocyte growth factor-regulated tyrosine kinase substrate [K12182]
  TSG101 (106788453): ESCRT-I complex subunit TSG101 [K12183]
  Vps28 (106789307): ESCRT-I complex subunit VPS28 [K12184]
  Vps37B (106791931): vacuolar protein sorting-associated protein 37B [K12185]
  Mvb12 (106791204): ESCRT-I complex subunit MVB12 [K12186]
  lsn (106787164): ESCRT-II complex subunit VPS22 [K12188]
  Vps25 (106784560): ESCRT-II complex subunit VPS25 [K12189]
  Vps36 (106787947): ESCRT-II complex subunit VPS36 [K12190]
  Vps2 (106792317): charged multivesicular body protein 2A [K12191]
  Vps24 (106784105): charged multivesicular body protein 3 [K12193]
  shrb (106786733): charged multivesicular body protein 4A/B [K12194]
  Vps20 (106784507): charged multivesicular body protein 6 [K12195]
  Vps4 (106792207): vacuolar protein sorting-associated protein 4A isoform X1 [K12196]
  Chmp1 (106790151): charged multivesicular body protein 1 [K12197]
  Vps60 (106784739): charged multivesicular body protein 5 [K12198]
  Vta1 (106790005): vacuolar protein sorting-associated protein VTA1 [K12199]
  ALiX (106786517): programmed cell death 6-interacting protein [K12200]
  lqf (106793134): epsin [K12471]
  Eps-15 (106785830): epidermal growth factor receptor substrate 15 [K12472]
  106789487: low density lipoprotein receptor adapter protein 1 [K12474]
  Dab (106789680): disabled homolog 2 [K12475]
  Vps45 (106784929): vacuolar protein sorting-associated protein 45 [K12479]
  Rbpn-5 (106790003): Rab GTPase-binding effector protein 1 [K12480]
  Rbsn-5 (106789240): rabenosyn-5 [K12481]
  106791454: RUN and FYVE domain-containing protein 1/2 [K12482]
  Past1 (106792593): EH domain-containing protein 1 [K12483]
  Rip11 (106788687): Rab11 family-interacting protein 1/2/5 [K12484]
  nuf (106788124): Rab11 family-interacting protein 3/4 [K12485]
  106793501: stromal membrane-associated protein [K12486]
  Git (106786142): G protein-coupled receptor kinase interactor 2 [K12487]
  Asap (106790320): Arf-GAP with SH3 domain, ANK repeat and PH domain-containing protein [K12488]
  CenB1A (106785443): Arf-GAP with coiled-coil, ANK repeat and PH domain-containing protein [K12489]
  CenG1A (106793869): Arf-GAP with GTPase, ANK repeat and PH domain-containing protein 1/3/4/5/6/9/11 [K12491]
  ArfGAP1 (106784307): ADP-ribosylation factor GTPase-activating protein 1 [K12492]
  ArfGAP3 (106791435): ADP-ribosylation factor GTPase-activating protein 2/3 [K12493]
  Efa6 (106789166): PH and SEC7 domain-containing protein [K12494]
  siz (106791756): IQ motif and SEC7 domain-containing protein [K12495]
  Amph (106791630): amphiphysin [K12562]
  106789272: caveolin 3 [K12959]
  106788487: charged multivesicular body protein 7 [K15053]
  Arp2 (106788959): actin-related protein 2 [K17260]
  Snx1 (106783706): sorting nexin-1/2 [K17917]
  Snx3 (106791800): sorting nexin-3/12 [K17918]
  106793708: sorting nexin-4 [K17919]
  Snx6 (106787434): sorting nexin-5/6/32 [K17920]
  step (106788929): cytohesin [K18441]
  Sec71 (106786712): brefeldin A-inhibited guanine nucleotide-exchange protein [K18442]
  garz (106786124): Golgi-specific brefeldin A-resistance guanine nucleotide exchange factor 1 [K18443]
  106793277: WASH complex subunit 1 [K18461]
  nclb (106787808): WASH complex subunit 2 [K18462]
  CCDC53 (106789526): WASH complex subunit 3 [K18463]
  Strump (106787330): WASH complex subunit 5 [K18464]
  SWIP (106783849): WASH complex subunit 4 [K18465]
  Vps26 (106791124): vacuolar protein sorting-associated protein 26A/B [K18466]
  Vps29 (106786613): vacuolar protein sorting-associated protein 29 [K18467]
  Vps35 (106787845): vacuolar protein sorting-associated protein 35 [K18468]
  Arp3 (106793567): actin-related protein 3 [K18584]
  106785994: maspardin [K19367]
  Ist1 (106791296): vacuolar protein sorting-associated protein IST1 [K19476]
  Smox (106785004): mothers against decapentaplegic homolog 3 [K23605]
  106792221: neural Wiskott-Aldrich syndrome protein [K23612]
